# Nucleotide excision repair - Nocardia farcinica IFM 10152
KEGG pathway nfa03420
Organism: Nocardia farcinica IFM 10152 (Prokaryotes > Bacteria > Actinomycetota > Nocardia)
The steps and any description are KEGG's general ones. This genome's genes are matched to them by orthology.
Class: Genetic Information Processing > Replication and repair

Nucleotide excision repair (NER) is a mechanism to recognize and repair bulky DNA damage caused by compounds, environmental carcinogens, and exposure to UV-light. In humans hereditary defects in the NER pathway are linked to at least three diseases: xeroderma pigmentosum (XP), Cockayne syndrome (CS), and trichothiodystrophy (TTD). The repair of damaged DNA involves at least 30 polypeptides within two different sub-pathways of NER known as transcription-coupled repair (TCR-NER) and global genome repair (GGR-NER). TCR refers to the expedited repair of lesions located in the actively transcribed strand of genes by RNA polymerase II (RNAP II). In GGR-NER the first step of damage recognition involves XPC-hHR23B complex together with XPE complex (in prokaryotes, uvrAB complex). The following steps of GGR-NER and TCR-NER are similar.

## Genes
- mfd (NFA_48750): putative transcription-repair coupling factor [K03723; EC 5.6.2.4]
- uvrA (NFA_19110): putative excision nuclease ABC subunit [K03701]
- uvrB (NFA_19020): putative excision nuclease ABC subunit [K03702]
- uvrC (NFA_35940): putative excision nuclease ABC subunit [K03703]
